Reactions with no subsystem in unclassified Lachnospiraceae (metagenomic species pangenome msp_1270) (part 1 of 2)
Subsystem of Gut microbiome atlas model msp_1270, a genome-scale metabolic model of unclassified Lachnospiraceae (metagenomic species pangenome msp_1270). It holds 365 reactions.

reaction | equation | compartment | EC | gene rule | PMID
CoA:NAD+ oxidoreductase | NADH + H+ + CoA-disulfide → NAD + 2 CoA | cytosol | 1.8.1.14 | - | -
Triphosphate phosphohydrolase | Phosphate + PPi → H2O + Triphosphate | cytosol | 3.6.1.25, 3.6.1.1 | - | -
ATP:polyphosphate phosphotransferase | ADP + H+ + Triphosphate → ATP + PPi | cytosol | 2.7.4.1 | - | -
adenylate kinase (Inorganic triphosphate) | AMP + H+ + Triphosphate ⇌ ADP + PPi | cytosol | 2.7.4.3 | - | -
Adenosine 3',5'-bisphosphate 3'(2')-phosphohydrolase | H2O + Adenosine 3-5-bisphosphate → Phosphate + AMP + H+ | cytosol | 3.1.3.7 | - | -
D-Glucose-6-phosphate ketol-isomerase | D-glucose-6-phosphate ⇌ D-fructose-6-phosphate | cytosol | 5.3.1.9 | - | -
CTP:D-fructose-6-phosphate 1-phosphotransferase | CTP + D-fructose-6-phosphate → CDP + D-fructose-1,6-bisphosphate | cytosol | 2.7.1.11 | - | -
CTP:pyruvate O2-phosphotransferase | Phosphoenolpyruvate + CDP → Pyruvate + CTP | cytosol | 2.7.1.40 | - | -
2-Acetolactate pyruvate-lyase (carboxylating) | TPP + ALCTT ⇌ Pyruvate + 2-Hydroxyethyl-ThPP | cytosol | 2.2.1.6 | - | -
rxn05938 | CoA + Pyruvate + Oxidizedferredoxin → CO2 + Acetyl-CoA + H+ + Reducedferredoxin | cytosol | 1.2.7.1 | - | -
Acetyl-CoA:carbon-dioxide ligase (ADP-forming) | Acetyl-CoA + Carboxybiotin-carboxyl-carrier protein → Malonyl-CoA + Holo-[carboxylase] | cytosol | 6.4.1.2 | - | -
Biomass_Bacteria | 54.613 H2O + 59.98 ATP + 0.001787 NAD + 4.5e-05 NADH + 0.000335 NADPH + 0.000112 NADP + 0.000168 CoA + 0.01128 NH3 + 0.000223 FAD + 0.000223 Pyridoxal phosphate + 0.000223 S-Adenosyl-L-methionine + 0.000279 Acetyl-CoA + 0.2557 L-Glutamate + 0.000223 Heme + 0.003008 Mn2+ + 0.5953 Glycine + 0.003008 Zn2+ + 0.4991 L-Alanine + 0.2091 GTP + 0.3334 L-Lysine + 0.2342 L-Aspartate + 0.000223 GSH + 0.00376 Sulfate + 0.2874 L-Arginine + 0.1298 CTP + 0.2557 L-Glutamine + 0.2097 L-Serine + 0.000223 TPP + 0.003008 Cu2+ + 0.1493 L-Methionine + 0.1401 UTP + 0.004512 Ca2+ + 0.05523 L-Tryptophan + 0.18 L-Phenylalanine + 0.134 L-Tyrosine + 3.1e-05 Malonyl-CoA + 9.8e-05 Succinyl-CoA + 0.08899 L-Cysteine + 0.000223 Tetrahydrofolate + 0.004512 Cl- + 0.4378 L-Leucine + 0.02481 dATP + 0.03327 Putrescine + 0.0921 L-Histidine + 0.000223 5-10-Methylenetetrahydrofolate + 0.2148 L-Proline + 0.2342 L-Asparagine + 0.003008 Co2+ + 0.4119 L-Valine + 0.2465 L-Threonine + 0.000223 10-Formyltetrahydrofolate + 0.000223 Chorismate + 0.000223 Riboflavin + 0.02561 dGTP + 0.007519 Mg + 0.006744 Spermidine + 0.2823 L-Isoleucine + 0.000223 5-Methyltetrahydrofolate + 0.02561 dCTP + 0.02481 TTP + 0.000223 Siroheme + 5.5e-05 Bactoprenyl diphosphate + 0.006767 Fe2+ + 0.006767 fe3 + 0.001345 two linked disacharide tripeptide murein units (uncrosslinked, middle of chain) + 0.000605 two disacharide linked murein units, tripeptide crosslinked tetrapeptide (A2pm->D-ala) (middle of chain) + 0.005381 two linked disacharide tetrapeptide murein units (uncrosslinked, middle of chain) + 0.005448 two disacharide linked murein units, tetrapeptide corsslinked tetrapeptide (A2pm->D-ala) (middle of chain) + 0.000673 three disacharide linked murein units (tetrapeptide crosslinked tetrapeptide (A2pm->D-ala) & tetrapeptide corsslinked tetrapeptide (A2pm->D-ala)) (middle of chain) → 59.81 ADP + 58.8062 Phosphate + 0.7498 PPi + 59.81 H+ + Biomass | cytosol | - | - | -
biotin-carboxyl-carrier-protein:carbon-dioxide ligase (ADP-forming) | ATP + H2CO3 + Holo-[carboxylase] ⇌ ADP + Phosphate + H+ + Carboxybiotin-carboxyl-carrier protein | cytosol | 6.3.4.14 | - | -
Spermidine acetyltransferase (N8) | Acetyl-CoA + Spermidine → CoA + H+ + N8-Acetylspermidine | cytosol | 2.3.1.57 | - | -
Spermidine acetyltransferase (spermine) | 2 Acetyl-CoA + Spermine → 2 CoA + 2 H+ + N1,N12-Diacetylspermine | cytosol | 2.3.1.57 | - | -
Acetyl-CoA:histone acetyltransferase | Acetyl-CoA + Histone-L-lysine → CoA + Acetylhistone | cytosol | 2.3.1.48 | - | -
2-oxoglutarate synthase (rev) | CO2 + H+ + Succinyl-CoA + Reducedferredoxin ⇌ CoA + 2-Oxoglutarate + Oxidizedferredoxin | cytosol | 1.2.7.3 | - | -
4-Hydroxy-L-glutamate:2-oxoglutarate aminotransferase | 2-Oxoglutarate + 4-Hydroxy-L-glutamate ⇌ L-Glutamate + 4-Hydroxy-2-oxoglutarate | cytosol | 2.6.1.23, 2.6.1.1 | - | -
10-Formyltetrahydrofolate:L-glutamate ligase (ADP-forming) | ATP + L-Glutamate + 10-Formyltetrahydrofolate → ADP + Phosphate + H+ + 10-Formyl-THF-L-glutamate | cytosol | 6.3.2.12, 6.3.2.17 | - | -
10-Formyltetrahydrofolyl L-glutamate:L-glutamate gamma-ligase | ATP + L-Glutamate + 10-Formyl-THF-L-glutamate → ADP + Phosphate + H+ + 10-Formyl-THF-polyglutamate | cytosol | 6.3.2.17 | - | -
Oxalosuccinate:NADP+ oxidoreductase (decarboxylating) | NADPH + CO2 + 2-Oxoglutarate → NADP + 2 H+ + Oxalosuccinate | cytosol | 1.1.1.42 | - | -
rxn11732 | NADH + 2-Oxoglutarate + H+ → NAD + 2-Hydroxyglutarate | cytosol | 1.1.1.95 | - | -
2-oxobutanoate:ferredoxin 2-oxidoreductase (CoA-propionylating) | CoA + 2-Oxobutyrate + Oxidizedferredoxin ⇌ CO2 + H+ + Propionyl-CoA + Reducedferredoxin | cytosol | 1.2.7.1, 1.2.7.2 | - | -
3-(indol-3-yl)pyruvate:ferredoxin oxidoreductase | CO2 + H+ + S-2-(Indol-3-yl)acetyl-CoA + Reducedferredoxin → CoA + Indolepyruvate + Oxidizedferredoxin | cytosol | 1.2.7.8 | - | -
PDH2 | CoA + Pyruvate + FMN + H+ → CO2 + Acetyl-CoA + FMNH2 | cytosol | 1.2.7.1 | - | -
TMDSf | 5-10-Methylenetetrahydrofolate + dUMP + FMNH2 ⇌ FMN + Tetrahydrofolate + dTMP | cytosol | 2.1.1.45 | - | -
5,6,7,8-Tetrahydrofolate:NAD+ oxidoreductase | NAD + Tetrahydrofolate → NADH + 3 H+ + Folate | cytosol | 1.5.1.3 | - | -
5,6,7,8-Tetrahydrofolate:NADP+ oxidoreductase | NADP + Tetrahydrofolate → NADPH + 3 H+ + Folate | cytosol | 1.5.1.3 | - | -
Hypothetical enzyme | H2O + Pyruvate + Glyceraldehyde3-phosphate → Phosphate + CO2 + 1-Deoxy-D-xylulose | cytosol | - | - | -
thiazole synthesis from xylulose | L-Tyrosine + L-Cysteine + 1-Deoxy-D-xylulose → H2O + CO2 + NH3 + Pyruvate + 2 H+ + 4-Methyl-5--2-hydroxyethyl-thiazole + 4-Hydroxy-benzylalcohol | cytosol | - | - | -
rxn90004 | Pyruvate + dCTP ⇌ Phosphoenolpyruvate + dCDP | cytosol | 2.7.1.40 | - | -
UTP:pyruvate O2-phosphotransferase | UDP + Phosphoenolpyruvate → Pyruvate + UTP | cytosol | 2.7.1.40 | - | -
rxn90005 | Pyruvate + TTP ⇌ Phosphoenolpyruvate + dTDP | cytosol | 2.7.1.40 | - | -
ITP:pyruvate O2-phosphotransferase | Phosphoenolpyruvate + IDP → Pyruvate + ITP | cytosol | 2.7.1.40 | - | -
ITP:D-fructose-6-phosphate 1-phosphotransferase | ITP + D-fructose-6-phosphate → IDP + D-fructose-1,6-bisphosphate | cytosol | 2.7.1.11 | - | -
adentylate kinase (ITP) | AMP + ITP ⇌ ADP + IDP | cytosol | 2.7.4.3 | - | -
ITP:Sedoheptulose 7-phosphate 1-phosphotransferase | ITP + Sedoheptulose7-phosphate → IDP + Sedoheptulose 1,7-bisphosphate | cytosol | 2.7.1.11 | - | -
UTP:D-fructose-6-phosphate 1-phosphotransferase | UTP + D-fructose-6-phosphate → UDP + D-fructose-1,6-bisphosphate | cytosol | 2.7.1.11 | - | -
UTP:Sedoheptulose 7-phosphate 1-phosphotransferase | UTP + Sedoheptulose7-phosphate → UDP + Sedoheptulose 1,7-bisphosphate | cytosol | 2.7.1.11 | - | -
UDP-N-acetylglucosamine diphosphorylase | UTP + N-Acetyl-D-glucosamine1-phosphate ⇌ PPi + UDP-N-acetyl-D-galactosamine | cytosol | 2.7.7.23 | - | -
4-hydroxy-benzyl-alcohol dehydrogenase | NAD + 4-Hydroxy-benzylalcohol ⇌ NADH + H+ + p-Hydroxybenzaldehyde | cytosol | - | - | -
(S)-2-Aceto-2-hydroxybutanoate pyruvate-lyase (carboxylating) | 2-Oxobutyrate + 2-Hydroxyethyl-ThPP → TPP + 2-Aceto-2-hydroxybutanoate | cytosol | 2.2.1.6 | - | -
D-xylulose-5-phosphate:thiamin diphosphate | TPP + D-Xylulose5-phosphate ⇌ Glyceraldehyde3-phosphate + 2-(1,2-Dihydroxyethyl)-TPP | cytosol | 2.2.1.1, 2.2.1.3 | - | -
D-Sedoheptulose-7-phosphate:thiamin diphosphate | TPP + Sedoheptulose7-phosphate ⇌ ribose-5-phosphate + 2-(1,2-Dihydroxyethyl)-TPP | cytosol | 2.2.1.1 | - | -
CTP:Sedoheptulose 7-phosphate 1-phosphotransferase | CTP + Sedoheptulose7-phosphate → CDP + Sedoheptulose 1,7-bisphosphate | cytosol | 2.7.1.11 | - | -
CDP-diacylglycerol synthetase (n-C12:0) | CTP + 1,2-didodecanoyl-sn-glycerol 3-phosphate ⇌ PPi + CDP-1,2-didodecanoylglycerol | cytosol | 2.7.7.41 | - | -
Phosphatidylglycerol synthase (n-C12:0) | Glycerol-3-phosphate + CDP-1,2-didodecanoylglycerol ⇌ CMP + Phosphatidylglycerophosphate didodecanoyl | cytosol | 2.7.8.5 | - | -
CDP-diacylglycerol synthetase (n-C14:0) | CTP + 1,2-ditetradecanoyl-sn-glycerol 3-phosphate ⇌ PPi + CDP-1,2-ditetradecanoylglycerol | cytosol | 2.7.7.41 | - | -
Phosphatidylglycerol synthase (n-C14:0) | Glycerol-3-phosphate + CDP-1,2-ditetradecanoylglycerol ⇌ CMP + Phosphatidylglycerophosphate ditetradecanoyl | cytosol | 2.7.8.5 | - | -
CDP-diacylglycerol synthetase (n-C14:1) | CTP + 1,2-ditetradec-7-enoyl-sn-glycerol 3-phosphate ⇌ PPi + CDP-1,2-ditetradec-7-enoylglycerol | cytosol | 2.7.7.41 | - | -
Phosphatidylglycerol synthase (n-C14:1) | Glycerol-3-phosphate + CDP-1,2-ditetradec-7-enoylglycerol ⇌ CMP + Phosphatidylglycerophosphate ditetradec-7-enoyl | cytosol | 2.7.8.5 | - | -
CDP-diacylglycerol synthetase (n-C16:0) | CTP + 1,2-dihexadecanoyl-sn-glycerol 3-phosphate ⇌ PPi + CDP-1,2-dihexadecanoylglycerol | cytosol | 2.7.7.41 | - | -
Phosphatidylglycerol synthase (n-C16:0) | Glycerol-3-phosphate + CDP-1,2-dihexadecanoylglycerol → CMP + Phosphatidylglycerophosphate dihexadecanoyl | cytosol | 2.7.8.5 | - | -
CDP-diacylglycerol synthetase (n-C16:1) | CTP + 1,2-dihexadec-9-enoyl-sn-glycerol 3-phosphate ⇌ PPi + CDP-1,2-dihexadec-9-enoylglycerol | cytosol | 2.7.7.41 | - | -
Phosphatidylglycerol synthase (n-C16:1) | Glycerol-3-phosphate + CDP-1,2-dihexadec-9-enoylglycerol ⇌ CMP + Phosphatidylglycerophosphate dihexadec-9-enoyl | cytosol | 2.7.8.5 | - | -
CDP-diacylglycerol synthetase (n-C18:0) | CTP + 1,2-dioctadecanoyl-sn-glycerol 3-phosphate ⇌ PPi + CDP-1,2-dioctadecanoylglycerol | cytosol | 2.7.7.41 | - | -
Phosphatidylglycerol synthase (n-C18:0) | Glycerol-3-phosphate + CDP-1,2-dioctadecanoylglycerol ⇌ CMP + Phosphatidylglycerophosphate dioctadecanoyl | cytosol | 2.7.8.5 | - | -
CDP-diacylglycerol synthetase (n-C18:1) | CTP + 1,2-dioctadec-11-enoyl-sn-glycerol 3-phosphate ⇌ PPi + CDP-1,2-dioctadec-11-enoylglycerol | cytosol | 2.7.7.41 | - | -
Phosphatidylglycerol synthase (n-C18:1) | Glycerol-3-phosphate + CDP-1,2-dioctadec-11-enoylglycerol ⇌ CMP + Phosphatidylglycerophosphate dioctadec-11-enoyl | cytosol | 2.7.8.5 | - | -
ribonucleoside-triphosphate reductase (CTP) (flavodoxin) | CTP + flavodoxin (reduced) ⇌ H2O + dCTP + flavodoxin (oxidized) | cytosol | - | - | -
flavodoxin reductase (NADPH) | NADPH + H+ + flavodoxin (oxidized) ⇌ NADP + flavodoxin (reduced) | cytosol | 1.18.1.2 | - | -
ribonucleoside-triphosphate reductase (ATP) (flavodoxin) | ATP + flavodoxin (reduced) ⇌ H2O + dATP + flavodoxin (oxidized) | cytosol | - | - | -
rxn90003 | H+ + dATP + 3-Phosphoglycerate ⇌ dADP + 1,3-Bisphospho-D-glycerate | cytosol | 2.7.2.3 | - | -
rxn90002 | H+ + 3-Phosphoglycerate + dGTP ⇌ 1,3-Bisphospho-D-glycerate + dGDP | cytosol | 2.7.2.3 | - | -
mevalonate kinase (ctp) | CTP + Mevalonic acid → CDP + 5-phosphomevalonate | cytosol | 2.7.1.36 | - | -
phosphopantothenate-cysteine ligase | CTP + L-Cysteine + 4-phosphopantothenate → Phosphate + H+ + CDP + (R)-4'-Phosphopantothenoyl-L-cysteine | cytosol | 6.3.2.5 | - | -
isoheptadecanoyl-phosphatidate cytidylyltransferase | CTP + 1,2-diisoheptadecanoyl-sn-glycerol 3-phosphate ⇌ PPi + CDP-1,2-diisoheptadecanoylglycerol | cytosol | 2.7.7.41 | - | -
isoheptadecanoyl-CDPdiacylglycerol:sn-glycerol-3-phosphate 3-phosphatidyltransferase | Glycerol-3-phosphate + CDP-1,2-diisoheptadecanoylglycerol → CMP + Diisoheptadecanoylphosphatidylglycerophosphate | cytosol | 2.7.8.5 | - | -
anteisoheptadecanoyl-phosphatidate cytidylyltransferase | CTP + 1,2-dianteisoheptadecanoyl-sn-glycerol 3-phosphate ⇌ PPi + CDP-1,2-dianteisoheptadecanoylglycerol | cytosol | 2.7.7.41 | - | -
anteisoheptadecanoyl-CDPdiacylglycerol:sn-glycerol-3-phosphate 3-phosphatidyltransferase | Glycerol-3-phosphate + CDP-1,2-dianteisoheptadecanoylglycerol → CMP + Dianteisoheptadecanoylphosphatidylglycerophosphate | cytosol | 2.7.8.5 | - | -
isotetradecanoyl-phosphatidate cytidylyltransferase | CTP + 1,2-diisotetradecanoyl-sn-glycerol 3-phosphate ⇌ PPi + CDP-1,2-diisotetradecanoylglycerol | cytosol | 2.7.7.41 | - | -
isotetradecanoyl-CDPdiacylglycerol:sn-glycerol-3-phosphate 3-phosphatidyltransferase | Glycerol-3-phosphate + CDP-1,2-diisotetradecanoylglycerol → CMP + Diisotetradecanoylphosphatidylglycerophosphate | cytosol | 2.7.8.5 | - | -
isopentadecanoyl-phosphatidate cytidylyltransferase | CTP + 1,2-diisopentadecanoyl-sn-glycerol 3-phosphate ⇌ PPi + CDP-1,2-diisopentadecanoylglycerol | cytosol | 2.7.7.41 | - | -
isopentadecanoyl-CDPdiacylglycerol:sn-glycerol-3-phosphate 3-phosphatidyltransferase | Glycerol-3-phosphate + CDP-1,2-diisopentadecanoylglycerol → CMP + Diisopentadecanoylphosphatidylglycerophosphate | cytosol | 2.7.8.5 | - | -
anteisopentadecanoyl-phosphatidate cytidylyltransferase | CTP + 1,2-dianteisopentadecanoyl-sn-glycerol 3-phosphate ⇌ PPi + CDP-1,2-dianteisopentadecanoylglycerol | cytosol | 2.7.7.41 | - | -
anteisopentadecanoyl-CDPdiacylglycerol:sn-glycerol-3-phosphate 3-phosphatidyltransferase | Glycerol-3-phosphate + CDP-1,2-dianteisopentadecanoylglycerol → CMP + Dianteisopentadecanoylphosphatidylglycerophosphate | cytosol | 2.7.8.5 | - | -
isohexadecanoyl-phosphatidate cytidylyltransferase | CTP + 1,2-diisohexadecanoyl-sn-glycerol 3-phosphate ⇌ PPi + CDP-1,2-diisohexadecanoylglycerol | cytosol | 2.7.7.41 | - | -
isohexadecanoyl-CDPdiacylglycerol:sn-glycerol-3-phosphate 3-phosphatidyltransferase | Glycerol-3-phosphate + CDP-1,2-diisohexadecanoylglycerol → CMP + Diisohexadecanoylphosphatidylglycerophosphate | cytosol | 2.7.8.5 | - | -
D-Mannose-6-phosphate ketol-isomerase | D-mannose-6-phosphate ⇌ D-fructose-6-phosphate | cytosol | 5.3.1.8 | - | -
Glycerone phosphate phosphohydrolase (alkaline optimum) | H2O + Glycerone-phosphate → Phosphate + H+ + Glycerone | cytosol | 3.1.3.1 | - | -
Dethiobiotin:sulfur sulfurtransferase | 2 S + Dethiobiotin → BIOT + H2S | cytosol | 2.8.1.6 | - | -
Biotin:apo-[acetyl-CoA:carbondioxide ligase (ADP-forming)] ligase | ATP + H+ + BIOT + Apo-[acetyl-CoA carboxylase] → PPi + AMP + Holo-[acetyl-CoA carboxylase] | cytosol | 6.3.4.15 | - | -
Phenol sulfate sulfohydrolase | H2O + Arylsulfate → Sulfate + H+ + Phenol | cytosol | 3.1.6.1 | - | -
S-(5-deoxy-D-ribos-5-yl)-L-homocysteine homocysteine-lyase | H2O + S-Ribosylhomocysteine → D-Ribose + Homocysteine | cytosol | 4.4.1.21 | - | -
citrate hydro-lyase | Citrate ⇌ Isocitrate | cytosol | 4.2.1.3 | - | -
Lactose 6-phosphate galactohydrolase | H2O + Lactose-6-phosphate → Phosphate + H+ + LACT | cytosol | 3.2.1.23 | - | -
Lactose galactohydrolase | H2O + LACT → D-Glucose + Galactose | cytosol | 3.2.1.108, 3.2.1.23 | - | -
Amylomaltase (maltohexaose) | Maltose + Maltohexaose ⇌ D-Glucose + Maltoheptaose | cytosol | 2.4.1.25 | - | -
beta-glucosidase (methyl-alpha-D-glucoside) | H2O + alpha-Methyl-D-glucoside ⇌ D-Glucose + Methanol | cytosol | 3.2.1.21 | - | -
beta-glucosidase | H2O + beta-Methylglucoside ⇌ D-Glucose + Methanol | cytosol | 3.2.1.21 | - | -
aldose-1-epimerase | beta D-Galactose ⇌ Galactose | cytosol | 5.1.3.3 | - | -
butanoate:NAD+ delta2-oxidoreductase | NADH + H+ + 2-Butenoate → NAD + Butyrate | cytosol | 1.3.1.31 | - | -
Pyrimidine-5'-nucleotide phosphoribo(deoxyribo)hydrolase | H2O + Pyrimidine 5'-nucleotide → 3 H+ + ribose-5-phosphate + Pyrimidine | cytosol | 3.2.2.10 | - | -
Shikimate:NADP+ 5-oxidoreductase | NADPH + H+ + 5-Dehydroshikimate → NADP + Shikimate | cytosol | 1.1.1.25 | - | -
2-Acyl-sn-glycero-3-phosphocholine acylhydrolase | H2O + 3-Lysolecithin → Carboxylic acid + H+ + Glycerophosphocholine | cytosol | 3.1.1.5 | - | -
(R)-10-Hydroxystearate 10-hydro-lyase | H2O + Oleate → (R)-10-Hydroxystearate | cytosol | 4.2.1.53 | - | -
D-O-Phosphoserine phosphohydrolase | H2O + D-O-Phosphoserine → Phosphate + H+ + D-Serine | cytosol | 3.1.3.3 | - | -
2-Propyn-1-al:NAD+ oxidoreductase | H2O + NAD + 2-Propyn-1-al → NADH + 2 H+ + Propynoate | cytosol | 1.2.1.3 | - | -
dTDPglucose 4-epimerase | dTDPglucose ⇌ dTDP-galactose | cytosol | 5.1.3.2 | - | -
2-Acetolactate methylmutase | 2-Oxo-3-hydroxyisovalerate → ALCTT | cytosol | 5.4.99.3, 1.1.1.86 | - | -
(2R,3S)-2,3-dimethylmalate hydro-lyase (dimethylmaleate-forming) | (2R,3S)-2,3-Dimethylmalate ⇌ H2O + Dimethylmaleic acid | cytosol | 4.2.1.85 | - | -
Galactosylglycerol galactohydrolase | H2O + Galactosylglycerol → Glycerol + Galactose | cytosol | 3.2.1.23 | - | -
Digalactosylceramide galactohydrolase | H2O + Digalactosylceramide → Galactose + Cerebroside | cytosol | 3.2.1.22 | - | -
3-Phospho-D-erythronate hydro-lyase | 3-Phospho-D-erythronate ⇌ H2O + Phosphoenol-4-deoxy-3-tetrulosonate | cytosol | 4.2.1.11 | - | -
(S)-4-Amino-5-oxopentanoate:NADP+ 5-oxidoreductase | NADP + Phosphate + L-Glutamate1-semialdehyde ⇌ NADPH + L-Glutamyl 1-phosphate | cytosol | 1.2.1.41 | - | -
1-(1-Alkenyl)-sn-glycero-3-phosphocholine acylhydrolase | H2O + 1-Alkenylglycerophosphocholine → H+ + Glycerophosphocholine + Alkenate | cytosol | 3.1.1.5 | - | -
rxn03129 | FADH2 + 3alpha,7alpha-Dihydroxy-5beta-cholest-24-enoyl-CoA → FAD + 3alpha,7alpha-Dihydroxy-5beta-cholestanoyl-CoA | cytosol | 1.3.99.- | - | -
rxn03148 | FADH2 + 3alpha,7alpha,12alpha-Trihydroxy-5beta-cholest-24-enoyl-CoA → FAD + 3alpha,7alpha,12alpha-Trihydroxy-5beta-cholestanoyl-CoA | cytosol | 1.3.99.- | - | -
ATP:L-methione S-adenosyltransferase | H2O + ATP + Selenomethionine ⇌ Phosphate + PPi + Se-Adenosylselenomethionine | cytosol | 2.5.1.6 | - | -
dTDP-6-deoxy-L-mannose:NADP+ 4-oxidoreductase | NADPH + H+ + GDP-4-oxo-L-rhamnose → NADP + GDP-L-rhamnose | cytosol | 1.1.1.133 | - | -
rxn03282 | NAD + 5beta-Cholestane-3alpha,7alpha,26-triol ⇌ NADH + H+ + 3alpha,7alpha-Dihydroxy-5beta-cholestan-26-al | cytosol | 1.1.1.1 | - | -
3alpha,7alpha-Dihydroxy-5beta-cholestan-26-al:NAD+ oxidoreductase | H2O + NAD + 3alpha,7alpha-Dihydroxy-5beta-cholestan-26-al → NADH + 2 H+ + 3alpha,7alpha-Dihydroxy-5beta-cholestanate | cytosol | 1.2.1.3 | - | -
Selenocystathionine Lysteine-lyase (deaminating) | H2O + Selenocystathionine ⇌ NH3 + 2-Oxobutyrate + Selenocysteine | cytosol | 4.4.1.1 | - | -
Bilirubin beta-diglucuronide glucuronosohydrolase | 2 H2O + 4 H+ + Bilirubin-bisglucuronoside → 2 Glucuronate + D-Urobilinogen | cytosol | 3.2.1.31 | - | -
Bilirubin beta-diglucuronide glucuronosohydrolase | 2 H2O + 6 H+ + Bilirubin-bisglucuronoside + Donor ⇌ 2 Glucuronate + D-Urobilinogen + Oxidized donor | cytosol | 1.-.-.-, 3.2.1.31 | - | -
Undecaprenyl-diphospho-N-acetylmuramoyl-(N-acetylglucosamine)- | ATP + NH3 + Undecaprenyl-diphospho-N-acetylmuramoyl--N-acetylglucosamine-L-ala-D-glu-meso-2-6-diaminopimeloyl-D-ala-D-ala → ADP + Phosphate + H+ + Undecaprenyl-diphospho-N-acetylmuramoyl-(N-acetylglucosamine)-L-alanyl-D-glutaminyl-meso-2,6-diaminopimeloyl-D-alanyl-D-alanine | cytosol | 6.3.1.2 | - | -
L-Alanyl-tRNA:UDP-N-acetylmuramoyl-L-alanyl-D-glutamyl-L-lysyl-D- | Undecaprenyl-diphospho-N-acetylmuramoyl-(N-acetylglucosamine)-L-alanyl-D-glutaminyl-meso-2,6-diaminopimeloyl-D-alanyl-D-alanine + 5 Glycyl-tRNA(Gly) → 5 H+ + Undecaprenyl-diphospho-N-acetylmuramoyl-(N-acetylglucosamine)-L- alanyl-D-glutaminyl-meso-2,6-diaminopimeloyl-(glycyl)5-D-alanyl-D- alanine + 5 tRNA(Gly) | cytosol | 2.3.2.10 | - | -
L-Alanyl-tRNA:UDP-N-acetylmuramoyl-L-alanyl-D-glutamyl-L-lysyl-D- | 4 H+ + Undecaprenyl-diphospho-N-acetylmuramoyl-(N-acetylglucosamine)-L- alanyl-D-isoglutaminyl-L-lysyl-(glycyl)5-D-alanyl-D-alanine + 5 tRNA(Gly) → Undecaprenyl-diphospho-N-acetylmuramoyl-(N-acetylglucosamine)-L-alanyl-D-isoglutaminyl-L-lysyl-D-alanyl-D-alanine + 5 Glycyl-tRNA(Gly) | cytosol | 2.3.2.10 | - | -
L-Alanyl-tRNA:UDP-N-acetylmuramoyl-L-alanyl-D-glutamyl-L-lysyl-D- | Undecaprenyl-diphospho-N-acetylmuramoyl-(N-acetylglucosamine)-L-alanyl-D-glutaminyl-L-lysyl-D-alanyl-D-alanine + 5 Glycyl-tRNA(Gly) → 5 H+ + Undecaprenyl-diphospho-N-acetylmuramoyl-(N-acetylglucosamine)-L- alanyl-D-glutaminyl-L-lysyl-(glycyl)5-D-alanyl-D-alanine + 5 tRNA(Gly) | cytosol | 2.3.2.10 | - | -
Gal-beta1->3GalNAc-beta1->4Gal-beta1->4Glc-beta1->1'Cer | H2O + GA1 → Galactose + GA2 | cytosol | 3.2.1.23 | - | -
rxn03548 | trans-3-Chloro-2-propene-1-ol → 2 H+ + 3-Chloroallyl aldehyde | cytosol | 1.1.1.1 | - | -
ADPglucose:sn-glycerol-3-phosphate 2-beta-D-glucosyltransferase | H2O + 3-Chloroallyl aldehyde → 3 H+ + cis-3-Chloroacrylic acid | cytosol | 1.2.1.3 | - | -
rxn03549 | cis-3-Chloro-2-propene-1-ol → 2 H+ + 3-Chloroallyl aldehyde | cytosol | 1.1.1.1 | - | -
trans-hexaprenyltranstransferase | Isopentenyldiphosphate + all-trans-Hexaprenyl diphosphate → PPi + all-trans-Heptaprenyl diphosphate | cytosol | 2.5.1.30 | - | -
rxn12008 | Isopentenyldiphosphate + all-trans-Heptaprenyl diphosphate → PPi + Farnesylfarnesylgeraniol | cytosol | 2.5.1.- | - | -
(E)-octaprenyl-diphosphate:isopentenyl-diphosphate | Isopentenyldiphosphate + Farnesylfarnesylgeraniol → PPi + Solanesyl diphosphate | cytosol | 2.5.1.11 | - | -
(E)-nonaprenyl-diphosphate:isopentenyl-diphosphatenonaprenyltranstransferase | Isopentenyldiphosphate + Solanesyl diphosphate → PPi + all trans Decaprenyl diphosphate | cytosol | 2.5.1.- | - | -
di-trans,poly-cis-decaprenyl-diphosphate:isopentenyl-diphosphate | Isopentenyldiphosphate + all trans Decaprenyl diphosphate → PPi + Bactoprenyl diphosphate | cytosol | 2.5.1.31 | - | -
murein polymerizing transglycosylase 2 (three linked units) | Undecaprenyl-diphospho-N-acetylmuramoyl--N-acetylglucosamine-L-ala-D-glu-meso-2-6-diaminopimeloyl-D-ala-D-ala + two linked disacharide pentapeptide murein units (uncrosslinked, middle of chain) ⇌ Bactoprenyl diphosphate + three linked disacharide pentapeptide murein units (uncrosslinked, middle of chain) | cytosol | - | - | -
murein crosslinking transpeptidase 1A:(A2pm->D-ala) (periplasm) | three linked disacharide pentapeptide murein units (uncrosslinked, middle of chain) ⇌ 2 D-Alanine + three disacharide linked murein units (pentapeptide crosslinked tetrapeptide (A2pm->D-ala) tetrapeptide corsslinked tetrapeptide (A2pm->D-ala)) (middle of chain) | cytosol | - | - | -
murein D,D-carboxypeptidase (murein5px4p) (periplasm) | H2O + two disacharide linked murein units, pentapeptide crosslinked tetrapeptide (A2pm->D-ala) (middle of chain) ⇌ D-Alanine + two disacharide linked murein units, tetrapeptide corsslinked tetrapeptide (A2pm->D-ala) (middle of chain) | cytosol | 3.4.16.4 | - | -
murein D,D-carboxypeptidase (murein5px4px4p) (periplasm) | H2O + three disacharide linked murein units (pentapeptide crosslinked tetrapeptide (A2pm->D-ala) tetrapeptide corsslinked tetrapeptide (A2pm->D-ala)) (middle of chain) ⇌ D-Alanine + three disacharide linked murein units (tetrapeptide crosslinked tetrapeptide (A2pm->D-ala) & tetrapeptide corsslinked tetrapeptide (A2pm->D-ala)) (middle of chain) | cytosol | 3.4.16.4 | - | -
murein D,D-carboxypeptidase (murein5p5p) (periplasm) | H2O + two linked disacharide pentapeptide murein units (uncrosslinked, middle of chain) ⇌ D-Alanine + two linked disacharide pentapeptide and tetrapeptide murein units (uncrosslinked, middle of chain) | cytosol | 3.4.16.4 | - | -
murein D,D-carboxypeptidase (murein5p4p) (periplasm) | H2O + two linked disacharide pentapeptide and tetrapeptide murein units (uncrosslinked, middle of chain) ⇌ D-Alanine + two linked disacharide tetrapeptide murein units (uncrosslinked, middle of chain) | cytosol | 3.4.16.4 | - | -
murein D,D-carboxypeptidase (murein5p3p) (periplasm) | H2O + two linked disacharide pentapeptide and tripeptide murein units (uncrosslinked, middle of chain) ⇌ D-Alanine + two linked disacharide tetrapeptide and tripeptide murein units (uncrosslinked, middle of chain) | cytosol | 3.4.16.4 | - | -
murein L,D-carboxypeptidase (murein4p4p) (periplasm) | H2O + two linked disacharide tetrapeptide murein units (uncrosslinked, middle of chain) ⇌ D-Alanine + two linked disacharide tetrapeptide and tripeptide murein units (uncrosslinked, middle of chain) | cytosol | 3.4.17.13 | - | -
murein L,D-carboxypeptidase (murein4p3p) (periplasm) | H2O + two linked disacharide tetrapeptide and tripeptide murein units (uncrosslinked, middle of chain) ⇌ D-Alanine + two linked disacharide tripeptide murein units (uncrosslinked, middle of chain) | cytosol | 3.4.17.13 | - | -
murein D,D-endopeptidase (murein5px4p) (periplasm) | H2O + two disacharide linked murein units, pentapeptide crosslinked tetrapeptide (A2pm->D-ala) (middle of chain) ⇌ two linked disacharide pentapeptide and tetrapeptide murein units (uncrosslinked, middle of chain) | cytosol | - | - | -
L-iditol:NAD+ 2-oxidoreductase | NADH + H+ + L-Sorbose → NAD + L-Iditol | cytosol | 1.1.1.14 | - | -
CoA:NADP+ oxidoreductase | NADPH + H+ + CoA-disulfide → NADP + 2 CoA | cytosol | 1.8.1.14 | - | -
FACOAL140(ISO) | ATP + CoA + H+ + fa1 → PPi + AMP + fa1coa | cytosol | 6.2.1.3 | - | -
G3POA_BS | Glycerol-3-phosphate + 0.1 Palmitoyl-CoA + 0.03 strcoa + 0.03 Myristoyl-CoA + 0.07 fa11coa + 0.17 fa12coa + 0.01 fa1coa + 0.2 fa3coa + 0.34 fa4coa + 0.05 fa6coa ⇌ CoA + 0.01 1ag3p_BS | cytosol | 2.3.1.15 | - | -
glycerol-3-phosphate O-acyltransferase | Glycerol-3-phosphate + 0.1 Palmitoyl-CoA + 0.03 strcoa + 0.03 Myristoyl-CoA + 0.07 Iso-C17:0 CoA + 0.17 Anteiso-C17:0 CoA + 0.01 Iso-C14:0 CoA + 0.2 Iso-C15:0 CoA + 0.34 Anteiso-C15:0 CoA + 0.05 Iso-C16:0 CoA ⇌ CoA + 0.01 1ag3p_BS | cytosol | 2.3.1.15 | - | -
isotetradecanoyl-glycerol-3-phosphate O-acyltransferase | Glycerol-3-phosphate + fa1coa → CoA + 1-isotetradecanoyl-sn-glycerol 3-phosphate | cytosol | 2.3.1.15 | - | -
isotetradecanoyl-1-acylglycerol-3-phosphate O-acyltransferase | fa1coa + 1-isotetradecanoyl-sn-glycerol 3-phosphate → CoA + 1,2-diisotetradecanoyl-sn-glycerol 3-phosphate | cytosol | 2.3.1.51 | - | -
FACOAL150(anteiso) | ATP + CoA + H+ + fa4 → PPi + AMP + fa4coa | cytosol | 6.2.1.3 | - | -
anteisopentadecanoyl-glycerol-3-phosphate O-acyltransferase | Glycerol-3-phosphate + fa4coa → CoA + 1-anteisopentadecanoyl-sn-glycerol 3-phosphate | cytosol | 2.3.1.15 | - | -
anteisopentadecanoyl-1-acylglycerol-3-phosphate O-acyltransferase | fa4coa + 1-anteisopentadecanoyl-sn-glycerol 3-phosphate → CoA + 1,2-dianteisopentadecanoyl-sn-glycerol 3-phosphate | cytosol | 2.3.1.51 | - | -
FACOAL150(ISO) | ATP + CoA + H+ + fa3 → PPi + AMP + fa3coa | cytosol | 6.2.1.3 | - | -
isopentadecanoyl-glycerol-3-phosphate O-acyltransferase | Glycerol-3-phosphate + fa3coa → CoA + 1-isopentadecanoyl-sn-glycerol 3-phosphate | cytosol | 2.3.1.15 | - | -
isopentadecanoyl-1-acylglycerol-3-phosphate O-acyltransferase | fa3coa + 1-isopentadecanoyl-sn-glycerol 3-phosphate → CoA + 1,2-diisopentadecanoyl-sn-glycerol 3-phosphate | cytosol | 2.3.1.51 | - | -
FACOAL160(ISO) | ATP + CoA + H+ + fa6 → PPi + AMP + fa6coa | cytosol | 6.2.1.3 | - | -
isohexadecanoyl-glycerol-3-phosphate O-acyltransferase | Glycerol-3-phosphate + fa6coa → CoA + 1-isohexadecanoyl-sn-glycerol 3-phosphate | cytosol | 2.3.1.15 | - | -
isohexadecanoyl-1-acylglycerol-3-phosphate O-acyltransferase | fa6coa + 1-isohexadecanoyl-sn-glycerol 3-phosphate → CoA + 1,2-diisohexadecanoyl-sn-glycerol 3-phosphate | cytosol | 2.3.1.51 | - | -
FACOAL170(anteiso) | ATP + CoA + H+ + fa12 → PPi + AMP + fa12coa | cytosol | 6.2.1.3 | - | -
anteisoheptadecanoyl-glycerol-3-phosphate O-acyltransferase | Glycerol-3-phosphate + fa12coa → CoA + 1-anteisoheptadecanoyl-sn-glycerol 3-phosphate | cytosol | 2.3.1.15 | - | -
anteisoheptadecanoyl-1-acylglycerol-3-phosphate O-acyltransferase | fa12coa + 1-anteisoheptadecanoyl-sn-glycerol 3-phosphate → CoA + 1,2-dianteisoheptadecanoyl-sn-glycerol 3-phosphate | cytosol | 2.3.1.51 | - | -
FACOAL170(ISO) | ATP + CoA + H+ + fa11 → PPi + AMP + fa11coa | cytosol | 6.2.1.3 | - | -
isoheptadecanoyl-glycerol-3-phosphate O-acyltransferase | Glycerol-3-phosphate + fa11coa → CoA + 1-isoheptadecanoyl-sn-glycerol 3-phosphate | cytosol | 2.3.1.15 | - | -
isoheptadecanoyl-1-acylglycerol-3-phosphate O-acyltransferase | fa11coa + 1-isoheptadecanoyl-sn-glycerol 3-phosphate → CoA + 1,2-diisoheptadecanoyl-sn-glycerol 3-phosphate | cytosol | 2.3.1.51 | - | -
tetradecanoyl-ACP:[acyl-carrier-protein] transferase | CoA + Myristoyl-ACP ⇌ Myristoyl-CoA + ACP | cytosol | 2.3.1.1 | - | -
myristoyl-glycerol-3-phosphate O-acyltransferase | Glycerol-3-phosphate + Myristoyl-CoA → CoA + 1-tetradecanoyl-sn-glycerol 3-phosphate | cytosol | 2.3.1.15 | - | -
1-tetradecanoyl-sn-glycerol 3-phosphate O-acyltransferase (n-C14:0) | Myristoyl-ACP + 1-tetradecanoyl-sn-glycerol 3-phosphate → ACP + 1,2-ditetradecanoyl-sn-glycerol 3-phosphate | cytosol | 2.3.1.51 | - | -
1-tetradec-7-enoyl-sn-glycerol 3-phosphate O-acyltransferase (n-C14:1) | Tetradecenoyl-ACP + 1-tetradec-7-enoyl-sn-glycerol 3-phosphate ⇌ ACP + 1,2-ditetradec-7-enoyl-sn-glycerol 3-phosphate | cytosol | 2.3.1.51 | - | -
1-octadec-7-enoyl-sn-glycerol 3-phosphate O-acyltransferase (n-C18:1) | Octadecenoyl-ACP + 1-octadec-11-enoyl-sn-glycerol 3-phosphate ⇌ ACP + 1,2-dioctadec-11-enoyl-sn-glycerol 3-phosphate | cytosol | 2.3.1.51 | - | -
glycerol-3-phosphate acyltransferase (C14:1) | Glycerol-3-phosphate + Tetradecenoyl-ACP ⇌ ACP + 1-tetradec-7-enoyl-sn-glycerol 3-phosphate | cytosol | 2.3.1.15 | - | -
glycerol-3-phosphate acyltransferase (C18:1) | Glycerol-3-phosphate + Octadecenoyl-ACP ⇌ ACP + 1-octadec-11-enoyl-sn-glycerol 3-phosphate | cytosol | 2.3.1.15 | - | -
Lysophospholipase L1 (2-acylglycerophosphotidate, n-C18:1) (periplasm) | H2O + 1-octadec-11-enoyl-sn-glycerol 3-phosphate → H+ + Glycerol-3-phosphate + octadecenoate | cytosol | 3.1.1.5 | - | -
glycerol-3-phosphate acyltransferase (C12:0) | Glycerol-3-phosphate + Dodecanoyl-ACP → ACP + 1-dodecanoyl-sn-glycerol 3-phosphate | cytosol | 2.3.1.15 | - | -
1-tetradecanoyl-sn-glycerol 3-phosphate O-acyltransferase (n-C12:0) | Dodecanoyl-ACP + 1-dodecanoyl-sn-glycerol 3-phosphate → ACP + 1,2-didodecanoyl-sn-glycerol 3-phosphate | cytosol | 2.3.1.51 | - | -
Lysophospholipase L1 (2-acylglycerophosphotidate, n-C12:0) (periplasm) | H2O + 1-dodecanoyl-sn-glycerol 3-phosphate → H+ + Glycerol-3-phosphate + ddca | cytosol | 3.1.1.5 | - | -
glycerol-3-phosphate acyltransferase (C14:0) | Glycerol-3-phosphate + Myristoyl-ACP → ACP + 1-tetradecanoyl-sn-glycerol 3-phosphate | cytosol | 2.3.1.15 | - | -
Lysophospholipase L1 (2-acylglycerophosphotidate, n-C14:0) (periplasm) | H2O + 1-tetradecanoyl-sn-glycerol 3-phosphate → H+ + Glycerol-3-phosphate + Myristic acid | cytosol | 3.1.1.5 | - | -
glycerol-3-phosphate acyltransferase (C16:0) | Glycerol-3-phosphate + Palmitoyl-ACP → ACP + 1-hexadecanoyl-sn-glycerol 3-phosphate | cytosol | 2.3.1.15 | - | -
1-hexadecanoyl-sn-glycerol 3-phosphate O-acyltransferase (n-C16:0) | Palmitoyl-ACP + 1-hexadecanoyl-sn-glycerol 3-phosphate → ACP + 1,2-dihexadecanoyl-sn-glycerol 3-phosphate | cytosol | 2.3.1.51 | - | -
Lysophospholipase L1 (2-acylglycerophosphotidate, n-C16:0) (periplasm) | H2O + 1-hexadecanoyl-sn-glycerol 3-phosphate → H+ + Glycerol-3-phosphate + Palmitate | cytosol | 3.1.1.5 | - | -
glycerol-3-phosphate acyltransferase (C16:1) | Glycerol-3-phosphate + Hexadecenoyl-ACP → ACP + 1-hexadec-9-enoyl-sn-glycerol 3-phosphate | cytosol | 2.3.1.15 | - | -
1-hexadec-7-enoyl-sn-glycerol 3-phosphate O-acyltransferase (n-C16:1) | Hexadecenoyl-ACP + 1-hexadec-9-enoyl-sn-glycerol 3-phosphate → ACP + 1,2-dihexadec-9-enoyl-sn-glycerol 3-phosphate | cytosol | 2.3.1.51 | - | -
Lysophospholipase L1 (2-acylglycerophosphotidate, n-C16:1) (periplasm) | H2O + 1-hexadec-9-enoyl-sn-glycerol 3-phosphate → H+ + Glycerol-3-phosphate + hexadecenoate | cytosol | 3.1.1.5 | - | -
glycerol-3-phosphate acyltransferase (C18:0) | Glycerol-3-phosphate + Octadecanoyl-ACP → ACP + 1-octadecanoyl-sn-glycerol 3-phosphate | cytosol | 2.3.1.15 | - | -
1-octadecanoyl-sn-glycerol 3-phosphate O-acyltransferase (n-C18:0) | Octadecanoyl-ACP + 1-octadecanoyl-sn-glycerol 3-phosphate → ACP + 1,2-dioctadecanoyl-sn-glycerol 3-phosphate | cytosol | 2.3.1.51 | - | -